Glycerophospholipid metabolism in Algoriphagus aquaeductus

Class: Membrane lipid metabolism. Proteins placed by automatic annotation (unreviewed entries).

Member: glycerol-3-phosphate dehydrogenase [NAD(P)(+)] (EC 1.1.1.94); glycerol-3-phosphate dehydrogenase (NAD(+)) (EC 1.1.1.8). Genes: gpsA (CLV31_108192, A0A326S089)
  sn-glycerol 3-phosphate + NAD(+) = dihydroxyacetone phosphate + NADH + H(+) [RHEA:11092]
  sn-glycerol 3-phosphate + NADP(+) = dihydroxyacetone phosphate + NADPH + H(+) [RHEA:11096]
